One subsystem of EMBL GEMs Spirillospora albida NRRL B 3350, a genome-scale metabolic model of Spirillospora albida NRRL B 3350: 3 reactions and 7 genes.
The model file names no subsystems; reactions are grouped by the subsystem or pathway that their identifiers have in BiGG, VMH, KEGG or MetaCyc, so a group may be only a fragment of its pathway.

1. Acyl-CoA dehydrogenase (butanoyl-CoA), EC 1.3.99.2
   Crotonoyl-CoA + H+ + NADH -> Butanoyl-CoA + NAD+  (cytosol)
   Genes: WP_030171811.1 or WP_030172010.1 or WP_030175418.1

2. Acyl-CoA dehydrogenase (hexanoyl-CoA), EC 1.3.1.44
   H+ + Trans-Hex-2-enoyl-CoA + NADH -> Hexanoyl-CoA (n-C6:0CoA) + NAD+  (cytosol)
   Genes: WP_030172010.1

3. Fatty acid  CoA ligase  tetradecanoate
   ATP + CoA + Tetradecanoate (n-C14:0) -> AMP + Diphosphate + Tetradecanoyl-CoA (n-C14:0CoA)  (cytosol)
   Genes: WP_030165026.1 or WP_030166723.1 or WP_030167191.1 or WP_030175319.1

Genes: WP_030171811.1, WP_030172010.1, WP_030175418.1, WP_030165026.1, WP_030166723.1, WP_030167191.1, WP_030175319.1

Subsystem: Fatty Acid Degradation